Pyridoxal 5'-phosphate salvage in Fusarium mundagurra

Class: Cofactor metabolism. Proteins placed by automatic annotation (unreviewed entries).

Other members. Genes: FMUND_8304 (A0A8H5YJX0), FMUND_10722 (A0A8H6D958)
